EMBL GEMs Streptomyces davawensis JCM 4913: Glycine and Serine Metabolism
Organism: Streptomyces davawensis JCM 4913
10 reactions and 21 genes.
The model file names no subsystems; reactions are grouped by the subsystem or pathway that their identifiers have in BiGG, VMH, KEGG or MetaCyc, so a group may be only a fragment of its pathway.

- Nicotinamide adenine dinucleotide phosphate + D-Serine <-> 2-Aminomalonate semialdehyde + H+ + Nicotinamide adenine dinucleotide phosphate - reduced in the cytosol. D-serine dehydrogenase, encoded by WP_015658689.1.
- Nicotinamide adenine dinucleotide phosphate + L-Serine <-> 2-Aminomalonate semialdehyde + H+ + Nicotinamide adenine dinucleotide phosphate - reduced in the cytosol. L-serine dehydrogenase (EC 1.1.1.276), encoded by WP_015658689.1.
- ATP + (R)-Glycerate -> D-Glycerate 2-phosphate + ADP + H+ in the cytosol. Glycerate kinase (EC 2.7.1.31), encoded by WP_015656734.1.
- 3-Phospho-D-glycerate + Nicotinamide adenine dinucleotide -> 3-Phosphohydroxypyruvate + H+ + Nicotinamide adenine dinucleotide - reduced in the cytosol. Phosphoglycerate dehydrogenase (EC 1.1.1.95), encoded by WP_015655825.1 or WP_015657651.1 or WP_015657656.1 or WP_015660315.1 or WP_015660370.1 or WP_078598751.1.
- 3-Phosphohydroxypyruvate + L-Glutamate -> 2-Oxoglutarate + O-Phospho-L-serine in the cytosol. Phosphoserine transaminase (EC 2.6.1.52), encoded by WP_015659651.1.
- H2O + O-Phospho-L-serine -> Phosphate + L-Serine in the cytosol. Phosphoserine phosphatase (L-serine) (EC 3.1.3.3), encoded by WP_015655580.1 or WP_015658714.1 or WP_015661438.1 or WP_063608152.1.
- L-Serine + 5,6,7,8-Tetrahydrofolate <-> Glycine + H2O + 5,10-Methylenetetrahydrofolate in the cytosol. Glycine hydroxymethyltransferase, reversible (EC 2.1.2.1), encoded by WP_015657698.1 or WP_015657809.1 or WP_015658330.1.
- Acetyl-CoA + Glycine <-> L-2-Amino-3-oxobutanoate + Coenzyme A in the cytosol. Glycine C-acetyltransferase (EC 2.3.1.37), encoded by WP_015656350.1.
- L-Serine -> Ammonium + Pyruvate in the cytosol. L-serine deaminase (EC 4.3.1.19), encoded by WP_015657699.1 or WP_015658200.1.
- Nicotinamide adenine dinucleotide + L-Threonine -> L-2-Amino-3-oxobutanoate + H+ + Nicotinamide adenine dinucleotide - reduced in the cytosol. L-threonine dehydrogenase (EC 1.1.1.103), encoded by WP_015656351.1 or WP_015661313.1.